# Other glycan degradation - Thermoanaerobacter pseudethanolicus
KEGG pathway tpd00511
Organism: Thermoanaerobacter pseudethanolicus (Prokaryotes > Bacteria > Clostridia > Thermoanaerobacter)
The steps and any description are KEGG's general ones. This genome's genes are matched to them by orthology.
Class: Metabolism > Glycan biosynthesis and metabolism

## Genes
- Teth39_0611: Beta-galactosidase [K01190; EC 3.2.1.23]
- Teth39_0612: Alpha-mannosidase [K01191; EC 3.2.1.24]
- Teth39_1928: glycoside hydrolase family 2, sugar binding [K01192; EC 3.2.1.25]
- Teth39_2182: glycoside hydrolase, family 5 [K01190; EC 3.2.1.23]
